Organism: Sequoiadendron giganteum
Source: MapMan bin assignment (PLAZA 5.0)

Genes assigned to this bin (2):
- SEGI_06873
- SEGI_23189

MapMan bin: Solute transport > carrier-mediated transport > IT superfamily > putative silicon efflux transporter (LSI2)
Identifier: 24.2.7.2
Parent bin: Solute transport > carrier-mediated transport > IT superfamily
